1-deoxy-D-xylulose 5-phosphate biosynthesis in Paenisporosarcina antarctica

Class: Metabolic intermediate biosynthesis. Proteins placed by automatic annotation (unreviewed entries).

Sub-pathway: 1-deoxy-D-xylulose 5-phosphate from D-glyceraldehyde 3-phosphate and pyruvate
Step 1 of 1: 1-deoxy-D-xylulose-5-phosphate synthase (EC 2.2.1.7). Genes: dxs (E2636_07290, A0A4P6ZXE9)
  D-glyceraldehyde 3-phosphate + pyruvate + H(+) = 1-deoxy-D-xylulose 5-phosphate + CO2 [RHEA:12605]
